Organism: Streptomyces viridochromogenes DSM 40736. Proteins placed by automatic annotation (unreviewed entries).

Sub-pathway: L-kynurenine from L-tryptophan
Step 1 of 2: tryptophan 2,3-dioxygenase (EC 1.13.11.11). Genes: kynA (SSQG_05920, D9WZ99), kynA (SSQG_04219, D9X2N2)
  L-tryptophan + O2 = N-formyl-L-kynurenine [RHEA:24536]

Pathway: L-tryptophan degradation via kynurenine pathway (amino-acid degradation) in Streptomyces viridochromogenes DSM 40736.
